DTTP biosynthesis in Vibrio brasiliensis LMG 20546

Class: Pyrimidine metabolism. Proteins placed by automatic annotation (unreviewed entries).

Member: thymidylate synthase (EC 2.1.1.45). Genes: thyA (VIBR0546_00889, E8LSM1)
  dUMP + (6R)-5,10-methylene-5,6,7,8-tetrahydrofolate = 7,8-dihydrofolate + dTMP [RHEA:12104]
